One subsystem of AGORA2 Microvirga massiliensis JC119, a genome-scale metabolic model of Microvirga massiliensis JC119, version 2.01: 10 reactions and 9 genes.
Reactions are grouped by the subsystem they have in other AGORA2 strains.

1. 4-amino-5-hydroxymethyl-2-methylpyrimidine synthetase
   5-amino-1-(5-phospho-D-ribosyl)imidazole + H2O → 4-Amino-5-hydroxymethyl-2-methylpyrimidine + glycolaldehyde + 0.5 O2 + phosphate  (cytoplasm)
   Genes: BN1233_RS05105
   MetaNetX MNXR80464

2. hydroxymethylpyrimidine kinase (ATP), EC 2.7.1.49
   4-Amino-5-hydroxymethyl-2-methylpyrimidine + ATP → 4-Amino-2-methyl-5-phosphomethylpyrimidine + ADP + H+  (cytoplasm)
   Genes: BN1233_RS35005
   MetaNetX MNXR2985

3. phosphomethylpyrimidine kinase, EC 2.7.4.7
   4-Amino-2-methyl-5-phosphomethylpyrimidine + ATP → 2-Methyl-4-amino-5-hydroxymethylpyrimidine diphosphate + ADP  (cytoplasm)
   Genes: BN1233_RS35005
   MetaNetX MNXR69768

4. thiamine-phosphate diphosphorylase, EC 2.5.1.3
   2-Methyl-4-amino-5-hydroxymethylpyrimidine diphosphate + 4-Methyl-5-(2-phosphoethyl)-thiazole + H+ → Diphosphate + Thiamin monophosphate  (cytoplasm)
   Genes: BN1233_RS35010 or BN1233_RS06220
   MetaNetX MNXR55960

5. thiamine-phosphate kinase, EC 2.7.4.16
   ATP + Thiamin monophosphate → ADP + Thiamine diphosphate  (cytoplasm)
   Genes: BN1233_RS19515

6. 4-amino-2-methyl-5-phosphomethylpyrimidine synthetase
   5-amino-1-(5-phospho-D-ribosyl)imidazole + H2O + NAD+ → 4-Amino-2-methyl-5-phosphomethylpyrimidine + 2 Formate + 3 H+ + NADH  (cytoplasm)
   MetaNetX MNXR68362

7. Glycine oxidase, EC 1.4.3.19
   Glycine + O2 → Hydrogen peroxide + Iminoglycine  (cytoplasm)
   Genes: BN1233_RS05550
   MetaNetX MNXR94114

8. Glycine oxidase, EC 1.4.3.19, 1.4.3.3
   Glycine + H2O + O2 → glyoxylate + Hydrogen peroxide + Ammonium  (cytoplasm)
   Genes: BN1233_RS05550

9. hydroxyethylthiazole kinase, EC 2.7.1.50
   4-Methyl-5-(2-hydroxyethyl)-thiazole + ATP → 4-Methyl-5-(2-phosphoethyl)-thiazole + ADP + H+  (cytoplasm)
   Genes: BN1233_RS35015
   MetaNetX MNXR2946

10. thiazole phosphate synthesis
   ATP + L-cysteine + 1-deoxy-D-xylulose 5-phosphate + L-tyrosine → 4-Hydroxy-benzyl alcohol + 4-Methyl-5-(2-phosphoethyl)-thiazole + L-alanine + AMP + CO2 + H2O + H+ + Diphosphate  (cytoplasm)
   Genes: unknown gene and BN1233_RS05560 and unknown genes and BN1233_RS19660
   MetaNetX MNXR69971

Genes: BN1233_RS05105, BN1233_RS05550, BN1233_RS35015, BN1233_RS35005, BN1233_RS05560, BN1233_RS19660, BN1233_RS19515, BN1233_RS35010, BN1233_RS06220

Subsystem: Thiamine metabolism